A KEGG organism pathway
Organism: Neodiprion virginianus (Eukaryotes > Animals > Insects > Hymenoptera)
Genes are placed on KEGG's reference pathway by orthology. The organism may not use every step.
Only part of this genome's gene assignments is listed here.

[Reaction sequence 1]
(1) 1-Phosphatidyl-D-myo-inositol => 1-Phosphatidyl-1D-myo-inositol 4-phosphate. ATP + 1-Phosphatidyl-D-myo-inositol <=> ADP + 1-Phosphatidyl-1D-myo-inositol 4-phosphate (R03361, EC 2.7.1.67). Catalysed by phosphatidylinositol 4-kinase A: Pi4KIIIalpha (124300595); phosphatidylinositol 4-kinase type 2: Pi4KIIalpha (124307097); phosphatidylinositol 4-kinase B: fwd (124304006).
(2) 1-Phosphatidyl-1D-myo-inositol 4-phosphate => 1-Phosphatidyl-D-myo-inositol 4,5-bisphosphate. ATP + 1-Phosphatidyl-1D-myo-inositol 4-phosphate <=> ADP + 1-Phosphatidyl-D-myo-inositol 4,5-bisphosphate (R03469, EC 2.7.1.68). Catalysed by 1-phosphatidylinositol-4-phosphate 5-kinase: PIP5K59B (124299923).
(3) 1-Phosphatidyl-D-myo-inositol 4,5-bisphosphate => D-myo-Inositol 1,4,5-trisphosphate. 1-Phosphatidyl-D-myo-inositol 4,5-bisphosphate + H2O <=> D-myo-Inositol 1,4,5-trisphosphate + 1,2-Diacyl-sn-glycerol (R03435, EC 3.1.4.11). Catalysed by phosphatidylinositol phospholipase C, gamma-1: 124298827, sl (124299153); phosphatidylinositol phospholipase C, beta: Plc21C (124300958), 124306871, 124309646; phosphatidylinositol phospholipase C, epsilon: 124302670.
(4) D-myo-Inositol 1,4,5-trisphosphate => 1D-myo-Inositol 1,3,4,5-tetrakisphosphate. ATP + D-myo-Inositol 1,4,5-trisphosphate <=> ADP + 1D-myo-Inositol 1,3,4,5-tetrakisphosphate (R03433, EC 2.7.1.127). Catalysed by 1D-myo-inositol-triphosphate 3-kinase: IP3K1 (124304788).

[Reaction sequence 2 (genes listed for only part of it)]
(1) 1D-myo-Inositol 1,3,4,5-tetrakisphosphate => 1D-myo-Inositol 1,3,4-trisphosphate. 1D-myo-Inositol 1,3,4,5-tetrakisphosphate + H2O <=> 1D-myo-Inositol 1,3,4-trisphosphate + Orthophosphate (R03430, EC 3.1.3.56). Catalysed by inositol polyphosphate 5-phosphatase INPP5J/K: 124305202.
(2) 1D-myo-Inositol 1,3,4-trisphosphate => D-myo-Inositol 3,4-bisphosphate. 1D-myo-Inositol 1,3,4-trisphosphate + H2O <=> D-myo-Inositol 3,4-bisphosphate + Orthophosphate (R03427, EC 3.1.3.57). Catalysed by inositol polyphosphate 1-phosphatase: Ipp (124303644).
(3) D-myo-Inositol 3,4-bisphosphate => 1D-myo-Inositol 3-phosphate. Reaction R04372.
(4) 1D-myo-Inositol 3-phosphate => myo-Inositol. 1D-myo-Inositol 3-phosphate + H2O <=> myo-Inositol + Orthophosphate (R01187, EC 3.1.3.25). Catalysed by myo-inositol-1(or 4)-monophosphatase: 124300751.

[Reaction sequence 3 (genes listed for only part of it)]
(1) 1D-myo-Inositol 1,3,4-trisphosphate => 1D-myo-Inositol 1,3,4,6-tetrakisphosphate. ATP + 1D-myo-Inositol 1,3,4-trisphosphate <=> ADP + 1D-myo-Inositol 1,3,4,6-tetrakisphosphate (R03429, EC 2.7.1.159). Catalysed by inositol-1,3,4-trisphosphate 5/6-kinase / inositol-tetrakisphosphate 1-kinase: 124307535.
(2) 1D-myo-Inositol 1,3,4,6-tetrakisphosphate => 1D-myo-Inositol 1,3,4,5,6-pentakisphosphate. ATP + 1D-myo-Inositol 1,3,4,6-tetrakisphosphate <=> ADP + 1D-myo-Inositol 1,3,4,5,6-pentakisphosphate (R03478, EC 2.7.1.140). Catalysed by inositol-polyphosphate multikinase: Ipk2 (124310519).
(3) 1D-myo-Inositol 1,3,4,5,6-pentakisphosphate => Phytic acid. Reaction R05202.

[Further reactions]
  1-Phosphatidyl-D-myo-inositol => Inositol 1-phosphate. 1-Phosphatidyl-D-myo-inositol + H2O <=> Inositol 1-phosphate + 1,2-Diacyl-sn-glycerol (R03332, EC 3.1.4.11). Catalysed by phosphatidylinositol phospholipase C, gamma-1: 124298827, sl; phosphatidylinositol phospholipase C, beta: Plc21C, 124306871, 124309646; phosphatidylinositol phospholipase C, epsilon: 124302670.
  Inositol 1-phosphate => myo-Inositol. Inositol 1-phosphate + H2O <=> myo-Inositol + Orthophosphate (R01185, EC 3.1.3.25). Catalysed by myo-inositol-1(or 4)-monophosphatase: 124300751.
  3-Oxopropanoate => Acetyl-CoA. 3-Oxopropanoate + CoA + NAD+ <=> Acetyl-CoA + CO2 + NADH + H+ (R00705, EC 1.2.1.18, 1.2.1.27). Catalysed by malonate-semialdehyde dehydrogenase (acetylating) / methylmalonate-semialdehyde dehydrogenase: 124308188.
  3-Oxopropanoate => Acetyl-CoA. 3-Oxopropanoate + CoA + NADP+ <=> Acetyl-CoA + CO2 + NADPH + H+ (R00706, EC 1.2.1.18). Catalysed by malonate-semialdehyde dehydrogenase (acetylating) / methylmalonate-semialdehyde dehydrogenase: 124308188.
  Glycerone phosphate => D-Glyceraldehyde 3-phosphate. D-Glyceraldehyde 3-phosphate <=> Glycerone phosphate (R01015, EC 5.3.1.1). Catalysed by triosephosphate isomerase (TIM): Tpi (124303767).
  myo-Inositol => D-Glucuronate. myo-Inositol + Oxygen <=> D-Glucuronate + H2O (R01184, EC 1.13.99.1). Catalysed by inositol oxygenase: Miox (124298654).
  myo-Inositol => 1-Phosphatidyl-D-myo-inositol. CDP-diacylglycerol + myo-Inositol <=> CMP + 1-Phosphatidyl-D-myo-inositol (R01802, EC 2.7.8.11). Catalysed by CDP-diacylglycerol--inositol 3-phosphatidyltransferase: Pis (124301028).
  1-Phosphatidyl-D-myo-inositol => 1-Phosphatidyl-1D-myo-inositol 3-phosphate. ATP + 1-Phosphatidyl-D-myo-inositol <=> ADP + 1-Phosphatidyl-1D-myo-inositol 3-phosphate (R03362, EC 2.7.1.137, 2.7.1.154). Catalysed by phosphatidylinositol 3-kinase: Pi3K59F (124307937); phosphatidylinositol-4-phosphate 3-kinase: Pi3K68D (124306682).
  1-Phosphatidyl-1D-myo-inositol 3-phosphate => 1-Phosphatidyl-D-myo-inositol. 1-Phosphatidyl-1D-myo-inositol 3-phosphate + H2O <=> 1-Phosphatidyl-D-myo-inositol + Orthophosphate (R03363, EC 3.1.3.67). Catalysed by phosphatidylinositol-3,4,5-trisphosphate 3-phosphatase and dual-specificity protein phosphatase PTEN: Pten (124296708).
  Phosphatidylinositol-3,4,5-trisphosphate => 1-Phosphatidyl-D-myo-inositol 4,5-bisphosphate. Phosphatidylinositol-3,4,5-trisphosphate + H2O <=> 1-Phosphatidyl-D-myo-inositol 4,5-bisphosphate + Orthophosphate (R04513, EC 3.1.3.67). Catalysed by phosphatidylinositol-3,4,5-trisphosphate 3-phosphatase and dual-specificity protein phosphatase PTEN: Pten.
  1-Phosphatidyl-D-myo-inositol 4,5-bisphosphate => 1-Phosphatidyl-1D-myo-inositol 4-phosphate. 1-Phosphatidyl-D-myo-inositol 4,5-bisphosphate + H2O <=> 1-Phosphatidyl-1D-myo-inositol 4-phosphate + Orthophosphate (R04404, EC 3.1.3.36). Catalysed by inositol polyphosphate 5-phosphatase INPP5B/F: Ocrl (124308499); inositol polyphosphate 5-phosphatase INPP5E: INPP5E (124297318); synaptojanin: Synj (124306268).
  1-Phosphatidyl-1D-myo-inositol 4-phosphate => 1-Phosphatidyl-1D-myo-inositol 3,4-bisphosphate. ATP + 1-Phosphatidyl-1D-myo-inositol 4-phosphate <=> ADP + 1-Phosphatidyl-1D-myo-inositol 3,4-bisphosphate (R05795, EC 2.7.1.154). Catalysed by phosphatidylinositol-4-phosphate 3-kinase: Pi3K68D.
  1-Phosphatidyl-1D-myo-inositol 3-phosphate => 1-Phosphatidyl-1D-myo-inositol 3,5-bisphosphate. ATP + 1-Phosphatidyl-1D-myo-inositol 3-phosphate <=> ADP + 1-Phosphatidyl-1D-myo-inositol 3,5-bisphosphate (R05802, EC 2.7.1.150). Catalysed by 1-phosphatidylinositol-3-phosphate 5-kinase: fab1 (124299380).
  1-Phosphatidyl-1D-myo-inositol 3,5-bisphosphate => 1-Phosphatidyl-1D-myo-inositol 5-phosphate. 1-Phosphatidyl-1D-myo-inositol 3,5-bisphosphate + H2O <=> 1-Phosphatidyl-1D-myo-inositol 5-phosphate + Orthophosphate (R10928, EC 3.1.3.95). Catalysed by myotubularin-related protein 1/2: mtm (124300883); myotubularin-related protein 3/4: 124299251; myotubularin-related protein 6/7/8: Mtmr6 (124308021); myotubularin-related protein 14: EDTP (124306316).
  1-Phosphatidyl-1D-myo-inositol 5-phosphate => 1-Phosphatidyl-D-myo-inositol 4,5-bisphosphate. ATP + 1-Phosphatidyl-1D-myo-inositol 5-phosphate <=> ADP + 1-Phosphatidyl-D-myo-inositol 4,5-bisphosphate (R05803, EC 2.7.1.149). Catalysed by 1-phosphatidylinositol-5-phosphate 4-kinase: PIP4K (124301899).
  1-Phosphatidyl-D-myo-inositol 4,5-bisphosphate => Phosphatidylinositol-3,4,5-trisphosphate. ATP + 1-Phosphatidyl-D-myo-inositol 4,5-bisphosphate <=> ADP + Phosphatidylinositol-3,4,5-trisphosphate (R04545, EC 2.7.1.153). Catalysed by phosphatidylinositol-4,5-bisphosphate 3-kinase catalytic subunit alpha/beta/delta: Pi3K92E (124301799).
  Phosphatidylinositol-3,4,5-trisphosphate => 1-Phosphatidyl-1D-myo-inositol 3,4-bisphosphate. Phosphatidylinositol-3,4,5-trisphosphate + H2O <=> 1-Phosphatidyl-1D-myo-inositol 3,4-bisphosphate + Orthophosphate (R09827, EC 3.1.3.36). Catalysed by inositol polyphosphate 5-phosphatase INPP5B/F: Ocrl; inositol polyphosphate 5-phosphatase INPP5E: INPP5E; synaptojanin: Synj.
  1-Phosphatidyl-1D-myo-inositol 3,5-bisphosphate => 1-Phosphatidyl-1D-myo-inositol 3-phosphate. 1-Phosphatidyl-1D-myo-inositol 3,5-bisphosphate + H2O <=> 1-Phosphatidyl-1D-myo-inositol 3-phosphate + Orthophosphate (R12124, EC 3.1.3.-). Catalysed by phosphatidylinositol 3,5-bisphosphate 5-phosphatase: FIG4 (124300315).
  1-Phosphatidyl-1D-myo-inositol 4-phosphate => 1-Phosphatidyl-D-myo-inositol. 1-Phosphatidyl-1D-myo-inositol 4-phosphate + H2O <=> 1-Phosphatidyl-D-myo-inositol + Orthophosphate (R11680, EC 3.1.3.-). Catalysed by phosphatidylinositol 4-phosphatase: Sac1 (124300310); phosphatidylinositol 4-phosphatase: sp3 (124302286).
  D-myo-Inositol 1,4,5-trisphosphate => 1D-myo-Inositol 1,4-bisphosphate. D-myo-Inositol 1,4,5-trisphosphate + H2O <=> 1D-myo-Inositol 1,4-bisphosphate + Orthophosphate (R03394, EC 3.1.3.56). Catalysed by inositol polyphosphate 5-phosphatase INPP5J/K: 124305202.
  1D-myo-Inositol 1,4-bisphosphate => myo-Inositol 4-phosphate. 1D-myo-Inositol 1,4-bisphosphate + H2O <=> myo-Inositol 4-phosphate + Orthophosphate (R03393, EC 3.1.3.57). Catalysed by inositol polyphosphate 1-phosphatase: Ipp.
  myo-Inositol 4-phosphate => myo-Inositol. myo-Inositol 4-phosphate + H2O <=> myo-Inositol + Orthophosphate (R01186, EC 3.1.3.25). Catalysed by myo-inositol-1(or 4)-monophosphatase: 124300751.
  D-myo-Inositol 1,4,5-trisphosphate => 1D-myo-Inositol 1,4,5,6-tetrakisphosphate. ATP + D-myo-Inositol 1,4,5-trisphosphate <=> ADP + 1D-myo-Inositol 1,4,5,6-tetrakisphosphate (R05800, EC 2.7.1.151). Catalysed by inositol-polyphosphate multikinase: Ipk2.
  1D-myo-Inositol 1,4,5,6-tetrakisphosphate => 1D-myo-Inositol 1,3,4,5,6-pentakisphosphate. ATP + 1D-myo-Inositol 1,4,5,6-tetrakisphosphate <=> ADP + 1D-myo-Inositol 1,3,4,5,6-pentakisphosphate (R05801, EC 2.7.1.151). Catalysed by inositol-polyphosphate multikinase: Ipk2.
  1D-myo-Inositol 1,3,4,5-tetrakisphosphate => D-myo-Inositol 1,4,5-trisphosphate. 1D-myo-Inositol 1,3,4,5-tetrakisphosphate + H2O <=> D-myo-Inositol 1,4,5-trisphosphate + Orthophosphate (R03434, EC 3.1.3.62). Catalysed by multiple inositol-polyphosphate phosphatase / 2,3-bisphosphoglycerate 3-phosphatase: 124301186, 124308846.
  1D-myo-Inositol 1,3,4-trisphosphate => 1D-myo-Inositol 1,3,4,5-tetrakisphosphate. ATP + 1D-myo-Inositol 1,3,4-trisphosphate <=> ADP + 1D-myo-Inositol 1,3,4,5-tetrakisphosphate (R03428, EC 2.7.1.159). Catalysed by inositol-1,3,4-trisphosphate 5/6-kinase / inositol-tetrakisphosphate 1-kinase: 124307535.
  Phytic acid => 1-Diphosinositol pentakisphosphate. ATP + Phytic acid <=> ADP + 1-Diphosinositol pentakisphosphate (R05799, EC 2.7.4.24). Catalysed by inositol-hexakisphosphate/diphosphoinositol-pentakisphosphate 1-kinase: l(1)G0196 (124301923).
  1-Diphosinositol pentakisphosphate => 1D-myo-Inositol 1,5-bis(diphosphate) 2,3,4,6-tetrakisphosphate. ATP + 1-Diphosinositol pentakisphosphate <=> ADP + 1D-myo-Inositol 1,5-bis(diphosphate) 2,3,4,6-tetrakisphosphate (R10548, EC 2.7.4.21). Catalysed by inositol-hexakisphosphate 5-kinase: Ip6k (124305965).
  Phytic acid => 5-PP-InsP5. ATP + Phytic acid <=> ADP + 5-PP-InsP5 (R09087, EC 2.7.4.21). Catalysed by inositol-hexakisphosphate 5-kinase: Ip6k.
  5-PP-InsP5 => 1D-myo-Inositol 1,5-bis(diphosphate) 2,3,4,6-tetrakisphosphate. ATP + 5-PP-InsP5 <=> ADP + 1D-myo-Inositol 1,5-bis(diphosphate) 2,3,4,6-tetrakisphosphate (R08964, EC 2.7.4.24). Catalysed by inositol-hexakisphosphate/diphosphoinositol-pentakisphosphate 1-kinase: l(1)G0196.
  1D-myo-Inositol 3,4,5,6-tetrakisphosphate <=> 1D-myo-Inositol 1,3,4,5,6-pentakisphosphate. ATP + 1D-myo-Inositol 3,4,5,6-tetrakisphosphate <=> ADP + 1D-myo-Inositol 1,3,4,5,6-pentakisphosphate (R03479, EC 2.7.1.134). Catalysed by inositol-1,3,4-trisphosphate 5/6-kinase / inositol-tetrakisphosphate 1-kinase: 124307535.
  D-Glucose 6-phosphate <=> 1D-myo-Inositol 3-phosphate (R07324, EC 5.5.1.4). Catalysed by myo-inositol-1-phosphate synthase: Inos (124297462).

Name of this pathway: Inositol phosphate metabolism - Neodiprion virginianus
KEGG pathway nvg00562
Class: Metabolism > Carbohydrate metabolism

[Modules complete in this genome]
  Inositol phosphate metabolism, PI=> PIP2 => Ins(1,4,5)P3 => Ins(1,3,4,5)P4 (M00130)
